Protein biosynthesis > translation elongation > eEF2 mRNA-translocation factor activity > regulatory eEF2 diphthamide-modification > diphthamide biosynthesis protein (DPH2)
Spirodela polyrhiza, MapMan bin assignment (MapMan store resource 545)

Identifier: 17.4.2.2.2
Parent bin: Protein biosynthesis > translation elongation > eEF2 mRNA-translocation factor activity > regulatory eEF2 diphthamide-modification

Genes assigned to this bin (1):
- spipo4g0089100
